One subsystem of Gut microbiome atlas model msp_0874, a genome-scale metabolic model of unclassified Oscillibacter (metagenomic species pangenome msp_0874): 3 reactions.
The model file names no subsystems; reactions are grouped by the subsystem or pathway that their identifiers have in BiGG, VMH, KEGG or MetaCyc, so a group may be only a fragment of its pathway.

1. octanoyl-[acp]:protein N6-octanoyltransferase, EC 2.3.1.181
   Octanoyl-ACP + Apoprotein → H+ + ACP + Protein N6-(octanoyl)lysine  (cytosol)

2. ATP:lipoate adenylyltransferase, EC 2.7.7.63
   ATP + H+ + Lipoate ⇌ PPi + Lipoyl-AMP  (cytosol)

3. rxn07585, EC 2.7.7.63
   Lipoyl-AMP + Apoprotein → AMP + H+ + Protein N6-(lipoyl)lysine  (cytosol)

Subsystem: Lipoic acid metabolism